MapMan bin: Cellular respiration > oxidative phosphorylation > NADH dehydrogenase complex > non-core modules > beta subcomplex > component NDUFB4
Species: Trochodendron aralioides
Database: MapMan bin assignment (PLAZA 5.0)
Identifier: 2.4.1.4.2.4
Parent bin: Cellular respiration > oxidative phosphorylation > NADH dehydrogenase complex > non-core modules > beta subcomplex

Genes assigned to this bin (2):
- TAR626G1073
- TAR383G0493
